Organism: Anaerolinea thermophila UNI-1. Proteins placed by automatic annotation (unreviewed entries).

Sub-pathway: spermidine from putrescine
Step 1 of 1: spermidine synthase (EC 2.5.1.16). Genes: speE (ANT_12760, E8N4E6)
  S-adenosyl 3-(methylsulfanyl)propylamine + putrescine = S-methyl-5'-thioadenosine + spermidine + H(+) [RHEA:12721]

Pathway: spermidine biosynthesis (amine and polyamine biosynthesis) in Anaerolinea thermophila UNI-1.
